# Mitophagy - animal - Trachypithecus francoisi (Francois's langur)
KEGG pathway tfn04137
Organism: Trachypithecus francoisi (Francois's langur) (Eukaryotes > Animals > Mammals > Primates)
Genes are placed on KEGG's reference pathway by orthology. The organism may not use every step.
Class: Cellular Processes > Transport and catabolism

Mitochondria act as the energy powerhouse of the cell, and are essential for eukaryotic cells to grow and function normally. However, deleterious byproducts of oxidative phosphorylation process called reactive oxidative species (ROS) lead to mitochondrial dysfunction. If the damage is too excessive to be repaired, such mitochondria are selectively recognized and targeted for degradation by a specific mode of autophagy, termed mitophagy. The loss of the mitochondrial membrane potential can induce mitophagy, involving the kinase PINK1 and the E3 ligase Parkin. PINK1 serves as the sensor for the mitochondrial depolarization and recruits Parkin, followed by ubiquitin-dependent recruitment of mitophagy receptors. There are also several PINK1/Parkin-independent mitophagy pathways, in which a group of LIR-containing receptors are required in response to different stimuli. Mitophagy contributes to the maintenance of a healthy mitochondrial network and the prevention of programmed cell death.

[Interactions and regulation (reference wiring, genes placed by orthology)]
  AMFR activates the complex of UBA52 group (UBA52, RPS27A, UBB, UBC, 117079590 [RP-L40e], 117085673 [RP-L40e], 117088075 [RP-L40e], 117074192 [RP-S27Ae], 117080264 [RP-S27Ae], 117087768 [RP-S27Ae], 117099658 [RP-S27Ae], 117073575 [UBB_C]) + MFN1 group (MFN1, MFN2, RHOT1, RHOT2, FKBP8, TOMM70) by ubiquitination.
  SMURF2/SMURF1 activates the complex of UBA52 group + MFN1 group by ubiquitination.
  TRAF2 activates the complex of UBA52 group + MFN1 group by ubiquitination.
  MARCHF5 activates the complex of UBA52 group + MFN1 group by ubiquitination.
  AMBRA1 activates PINK1 and HUWE1.
  PINK1 activates BCL2L1 by phosphorylation.
  BCL2L1 inhibits PGAM5.
  PGAM5 inhibits FUNDC1 by dephosphorylation.
  FUNDC1 binds GABARAP group (GABARAP, GABARAPL2, GABARAPL1, MAP1LC3A, MAP1LC3C, MAP1LC3B, MAP1LC3B2, 117071533 [GABARAP], 117072764 [GABARAP]).
  HUWE1 activates the complex of UBA52 group + MFN1 group by ubiquitination.
  The complex of PINK1 + TOMM40L/TOMM40 + TOMM70 + TOMM20L/TOMM20 + TOMM7 activates SIAH1/117078040 [SIAH1], ARIH1 and BECN1/BECN2.
  The complex of PINK1 + TOMM40L/TOMM40 + TOMM70 + TOMM20L/TOMM20 + TOMM7 activates PRKN by phosphorylation.
  ARIH1 activates the complex of UBA52 group + MFN1 group by ubiquitination.
  SIAH1/117078040 [SIAH1] activates the complex of UBA52 group + MFN1 group by ubiquitination.
  PRKN activates the complex of UBA52 group + MFN1 group by ubiquitination.
  PRKN inhibits MFN2.
  MFN2 binds OPA1.
  MUL1 activates the complex of UBA52 group + MFN1 group by ubiquitination.
  TBK1 activates SQSTM1, CALCOCO2 and OPTN by phosphorylation.
  CALCOCO2 binds GABARAP group.
  SQSTM1 binds GABARAP group.
  OPTN binds GABARAP group.
  USP8 activates PRKN.
  USP15 inhibits MFN1 group.
  MFN1 group binds TAX1BP1, SQSTM1, CALCOCO2, OPTN and NBR1.
  TAX1BP1 binds GABARAP group.
  NBR1 binds GABARAP group.
  USP30 inhibits MFN1 group.
  CSNK2A1/CSNK2A2/CSNK2B inhibits FUNDC1 by phosphorylation.
  SRC inhibits FUNDC1 by phosphorylation.
  ULK1 activates FUNDC1, BNIP3 and BNIP3L by phosphorylation.
  BNIP3L binds GABARAP group.
  BNIP3 binds GABARAP group.
  EIF2AK3 phosphorylates EIF2S1.
  EIF2S1 activates ATF4.
  ATF4 induces expression of PRKN.
  HRAS group (HRAS, NRAS, MRAS, RRAS, RRAS2) indirectly activates HIF1A.
  HIF1A induces expression of BNIP3 and BNIP3L.
  MAPK9/MAPK8/MAPK10 activates JUN by phosphorylation.
  E2F1 induces expression of BNIP3.
  RELA represses expression of BNIP3.
  BCL2L13 binds GABARAP group.
  FKBP8 binds GABARAP group.
  MUL1 binds GABARAP group.
  SAMM50 binds GABARAP group.
  PHB2 binds GABARAP group.
  NLRX1 binds GABARAP group.
  MTX3 group (MTX3, MTX2, 117074617 [MTX], 117074618 [MTX]) binds GABARAP group.
  FOXO3 activates CITED2.
  CITED2 represses expression of BNIP3L.
  SP1 induces expression of BNIP3L.
  TP53 induces expression of BNIP3L.
  RABGEF1 activates RAB5A group (RAB5A, RAB5B, RAB5C, 117077586 [RAB5A]).
  MON1A/MON1B activates RAB7A/RAB7B.
  PRKN indirectly activates MITF, TFEB and TFE3.
  FIS1 activates TBC1D15/TBC1D17.
  TBC1D15/TBC1D17 activates RAB7A/RAB7B.

[Genes]
  EIF2AK3 (117062173): eukaryotic translation initiation factor 2-alpha kinase 3 isoform X1 [K08860; EC 2.7.11.1]
  RPS27A (117062294): LOW QUALITY PROTEIN: ubiquitin-40S ribosomal protein S27a [K02977]
  SQSTM1 (117064347): sequestosome-1 isoform X1 [K14381]
  MTX3 (117065387): metaxin-3 isoform X1 [K17776]
  MAPK9 (117065429): mitogen-activated protein kinase 9 isoform X1 [K04440; EC 2.7.11.24]
  UBB (117066421): polyubiquitin-B isoform X1 [K08770]
  NBR1 (117066918): next to BRCA1 gene 1 protein isoform X1 [K17987]
  BECN1 (117066937): beclin-1 isoform X1 [K08334]
  RAB5C (117066969): ras-related protein Rab-5C [K07889]
  CALCOCO2 (117067175): calcium-binding and coiled-coil domain-containing protein 2 [K21348]
  SMURF2 (117067413): E3 ubiquitin-protein ligase SMURF2 isoform X1 [K04678; EC 2.3.2.26]
  RHOT1 (117067548): mitochondrial Rho GTPase 1 isoform X1 [K07870; EC 3.6.5.-]
  TP53 (117067758): cellular tumor antigen p53 isoform X1 [K04451]
  GABARAP (117067806): gamma-aminobutyric acid receptor-associated protein [K08341]
  CSNK2A1 (117068593): casein kinase II subunit alpha isoform X1 [K03097; EC 2.7.11.1]
  BCL2L1 (117068616): bcl-2-like protein 1 isoform X1 [K04570]
  E2F1 (117068658): LOW QUALITY PROTEIN: transcription factor E2F1 [K17454]
  MAP1LC3A (117068677): microtubule-associated proteins 1A/1B light chain 3A [K10435]
  SRC (117068749): proto-oncogene tyrosine-protein kinase Src [K05704; EC 2.7.10.2]
  EIF2S1 (117069444): eukaryotic translation initiation factor 2 subunit 1 [K03237]
  HIF1A (117069504): hypoxia-inducible factor 1-alpha isoform X1 [K08268]
  TOMM20L (117069570): TOMM20-like protein 1 isoform X1 [K17770]
  ARIH1 (117070398): E3 ubiquitin-protein ligase ARIH1 [K11968; EC 2.3.2.31]
  USP8 (117070668): ubiquitin carboxyl-terminal hydrolase 8 isoform X1 [K11839; EC 3.4.19.12]
  117071533: gamma-aminobutyric acid receptor-associated protein-like 1 [K08341]
  SMURF1 (117072006): E3 ubiquitin-protein ligase SMURF1 isoform X1 [K04678; EC 2.3.2.26]
  TAX1BP1 (117072046): tax1-binding protein 1 isoform X1 [K21347]
  FIS1 (117072350): mitochondrial fission 1 protein [K17969]
  TOMM7 (117072566): mitochondrial import receptor subunit TOM7 homolog [K17771]
  ATG9B (117072601): autophagy-related protein 9B isoform X1 [K17907]
  117072764: gamma-aminobutyric acid receptor-associated protein-like 2 [K08341]
  RABGEF1 (117072919): rab5 GDP/GTP exchange factor isoform X1 [K20131]
  117073575: ubiquitin B/C [K08770]
  117074192: ubiquitin-40S ribosomal protein S27a-like [K02977]
  BECN2 (117074335): beclin-2 [K08334]
  117074617: metaxin-1 [K17776]
  117074618: LOW QUALITY PROTEIN: metaxin-1-like [K17776]
  NRAS (117074634): GTPase NRas [K07828]
  TOMM40L (117074638): mitochondrial import receptor subunit TOM40B [K11518]
  RAB7B (117074938): ras-related protein Rab-7b [K07898]
  MAP1LC3C (117074955): microtubule-associated proteins 1A/1B light chain 3C [K10435]
  UBA52 (117075959): ubiquitin-60S ribosomal protein L40 [K02927]
  FKBP8 (117075962): peptidyl-prolyl cis-trans isomerase FKBP8 isoform X1 [K09574; EC 5.2.1.8]
  TOMM20 (117076137): mitochondrial import receptor subunit TOM20 homolog [K17770]
  TFE3 (117077211): LOW QUALITY PROTEIN: transcription factor E3 [K09105]
  117077586: ras-related protein Rab-5A [K07887]
  FUNDC1 (117077975): FUN14 domain-containing protein 1 [K17986]
  117078040: E3 ubiquitin-protein ligase SIAH1-like [K04506; EC 2.3.2.27]
  HUWE1 (117078124): LOW QUALITY PROTEIN: E3 ubiquitin-protein ligase HUWE1 [K10592; EC 2.3.2.26]
  117079590: ubiquitin-large subunit ribosomal protein L40e [K02927]
  AMBRA1 (117079889): activating molecule in BECN1-regulated autophagy protein 1 isoform X1 [K17985]
  NLRX1 (117079934): NLR family member X1 isoform X1 [K12653]
  117080264: ubiquitin-40S ribosomal protein S27a-like [K02977]
  RELA (117081405): transcription factor p65 [K04735]
  RRAS2 (117081560): ras-related protein R-Ras2 isoform X1 [K07830]
  HRAS (117081688): GTPase HRas isoform X1 [K02833]
  MON1A (117081715): vacuolar fusion protein MON1 homolog A isoform X1 [K20195]
  OPTN (117081965): optineurin [K19946]
  BNIP3 (117082566): LOW QUALITY PROTEIN: BCL2/adenovirus E1B 19 kDa protein-interacting protein 3 [K15464]
  MAPK8 (117082864): mitogen-activated protein kinase 8 isoform X1 [K04440; EC 2.7.11.24]
  MITF (117083122): microphthalmia-associated transcription factor isoform X1 [K09455]
  RAB7A (117083336): ras-related protein Rab-7a [K07897; EC 3.6.5.2]
  TOMM70 (117083600): mitochondrial import receptor subunit TOM70 [K17768]
  MFN1 (117083765): mitofusin-1 [K21356; EC 3.6.5.-]
  MRAS (117084132): ras-related protein M-Ras isoform X1 [K07831]
  RAB5A (117084230): ras-related protein Rab-5A [K07887]
  OPA1 (117084398): dynamin-like 120 kDa protein, mitochondrial isoform X1 [K17079; EC 3.6.5.5]
  MAPK10 (117085362): mitogen-activated protein kinase 10 isoform X1 [K04440; EC 2.7.11.24]
  117085673: ubiquitin-large subunit ribosomal protein L40e [K02927]
  CSNK2B (117086944): casein kinase II subunit beta isoform X1 [K03115]
  TFEB (117087200): transcription factor EB isoform X1 [K15590]
  SIAH1 (117087754): E3 ubiquitin-protein ligase SIAH1 isoform X1 [K04506; EC 2.3.2.27]
  117087768: ubiquitin-40S ribosomal protein S27a-like [K02977]
  AMFR (117087808): E3 ubiquitin-protein ligase AMFR isoform X1 [K10636; EC 2.3.2.36]
  CSNK2A2 (117087870): casein kinase II subunit alpha' isoform X1 [K03097; EC 2.7.11.1]
  GABARAPL2 (117088066): gamma-aminobutyric acid receptor-associated protein-like 2 isoform X1 [K08341]
  117088075: ubiquitin-large subunit ribosomal protein L40e [K02927]
  MON1B (117088081): vacuolar fusion protein MON1 homolog B isoform X1 [K20195]
  MAP1LC3B (117088175): microtubule-associated proteins 1A/1B light chain 3B [K10435]
  PGAM5 (117089144): serine/threonine-protein phosphatase PGAM5, mitochondrial isoform X1 [K15637; EC 3.1.3.16]
  ULK1 (117089166): serine/threonine-protein kinase ULK1 isoform X1 [K21357; EC 2.7.11.1]
  UBC (117089196): LOW QUALITY PROTEIN: polyubiquitin-C [K08770]
  USP30 (117089444): ubiquitin carboxyl-terminal hydrolase 30 isoform X1 [K11851; EC 3.4.19.12]
  TBC1D15 (117089734): TBC1 domain family member 15 isoform X1 [K20168]
  TBK1 (117089816): serine/threonine-protein kinase TBK1 isoform X1 [K05410; EC 2.7.11.10]
  USP15 (117089838): ubiquitin carboxyl-terminal hydrolase 15 isoform X1 [K21343; EC 3.4.19.12]
  RAB5B (117089963): ras-related protein Rab-5B [K07888]
  SP1 (117090035): transcription factor Sp1 [K04684]
  GABARAPL1 (117090562): gamma-aminobutyric acid receptor-associated protein-like 1 isoform X1 [K08341]
  PHB2 (117090597): prohibitin-2 [K17081]
  MAP1LC3B2 (117090963): LOW QUALITY PROTEIN: microtubule-associated proteins 1A/1B light chain 3 beta 2 [K10435]
  TOMM40 (117091371): mitochondrial import receptor subunit TOM40 homolog [K11518]
  RRAS (117091587): ras-related protein R-Ras isoform X1 [K07829]
  TBC1D17 (117091602): TBC1 domain family member 17 isoform X1 [K19945]
  MARCHF5 (117091711): E3 ubiquitin-protein ligase MARCH5 [K10660; EC 2.3.2.27]
  JUN (117091985): transcription factor AP-1 [K04448]
  PINK1 (117093184): serine/threonine-protein kinase PINK1, mitochondrial [K05688; EC 2.7.11.1]
  MUL1 (117093189): mitochondrial ubiquitin ligase activator of NFKB 1 [K15688; EC 2.3.2.27]
  MFN2 (117093304): mitofusin-2 isoform X1 [K06030; EC 3.6.5.-]
  BNIP3L (117093685): BCL2/adenovirus E1B 19 kDa protein-interacting protein 3-like isoform X1 [K15465]
  ATG9A (117094492): autophagy-related protein 9A [K17907]
  MTX2 (117094818): metaxin-2 isoform X1 [K17776]
  BCL2L13 (117096072): bcl-2-like protein 13 isoform X1 [K15485]
  SAMM50 (117096351): sorting and assembly machinery component 50 homolog isoform X1 [K07277]
  ATF4 (117096463): cyclic AMP-dependent transcription factor ATF-4 [K04374]
  PRKN (117096908): E3 ubiquitin-protein ligase parkin isoform X1 [K04556; EC 2.3.2.31]
  FOXO3 (117097175): LOW QUALITY PROTEIN: forkhead box protein O3 [K09408]
  CITED2 (117097448): cbp/p300-interacting transactivator 2 [K21361]
  RHOT2 (117097896): mitochondrial Rho GTPase 2 isoform X1 [K07871; EC 3.6.5.-]
  VCP (117099028): transitional endoplasmic reticulum ATPase isoform X1 [K13525]
  TRAF2 (117099135): TNF receptor-associated factor 2 isoform X1 [K03173; EC 2.3.2.27]
  117099658: ubiquitin-40S ribosomal protein S27a [K02977]

[Compounds on the reference map, across all species]
GDP; GTP

[Related pathways]
  Autophagy - animal; Apoptosis
